A KEGG organism pathway
Organism: Qipengyuania gelatinilytica (Prokaryotes > Bacteria > Alphaproteobacteria > Qipengyuania)
Derived from the reference map by orthology, which does not show that the pathway is active here.

[Interactions and regulation (reference wiring, genes placed by orthology)]
  K3136_09530 [crp] induces expression of K3136_07935 [zur].

[Genes]
  hfq (K3136_01430): RNA chaperone Hfq [K03666]
  trpE (K3136_01225): anthranilate synthase component I [K01657; EC 4.1.3.27]
  K3136_01210: aminodeoxychorismate/anthranilate synthase component II [K01658; EC 4.1.3.27]
  K3136_13160: 3-deoxy-7-phosphoheptulonate synthase class II [K01626; EC 2.5.1.54]
  K3136_05245: type VI secretion protein [K20533]
  K3136_03100: pectate lyase [K01728; EC 4.2.2.2]
  K3136_13280: AMP-binding protein [K01897; EC 6.2.1.3]
  K3136_08405: long-chain fatty acid--CoA ligase [K01897; EC 6.2.1.3]
  K3136_08795: long-chain fatty acid--CoA ligase [K01897; EC 6.2.1.3]
  K3136_09530: Crp/Fnr family transcriptional regulator [K10914]
  K3136_07935: transcriptional repressor [K09823]
  ribA (K3136_07010): GTP cyclohydrolase II [K01497; EC 3.5.4.25]
  ribD (K3136_05670): bifunctional diaminohydroxyphosphoribosylaminopyrimidine deaminase/5-amino-6-(5-phosphoribosylamino)uracil reductase RibD [K11752; EC 3.5.4.26, 1.1.1.193]
  K3136_10355: efflux transporter outer membrane subunit [K18139]
  K3136_09600: peptide ABC transporter substrate-binding protein [K02035]
  yidC (K3136_06435): membrane protein insertase YidC [K03217]
  secE (K3136_11160): preprotein translocase subunit SecE [K03073]
  secG (K3136_01240): preprotein translocase subunit SecG [K03075]
  secY (K3136_02580): preprotein translocase subunit SecY [K03076]
  yajC (K3136_03665): preprotein translocase subunit YajC [K03210]
  secA (K3136_13480): preprotein translocase subunit SecA [K03070; EC 7.4.2.8]
  ftsY (K3136_03340): signal recognition particle-docking protein FtsY [K03110]
  secB (K3136_10080): protein-export chaperone SecB [K03071]
  ffh (K3136_00345): signal recognition particle protein [K03106; EC 3.6.5.4]

Name of this pathway: Quorum sensing - Qipengyuania gelatinilytica
KEGG pathway qge02024
Class: Cellular Processes > Cellular community - prokaryotes
